Target: UBE2O
Organism: Homo sapiens
Evidence: text mining, prediction, high-throughput screens or automatic expansion of pathway diagrams; not curated as such by hand
Identifier: Q9C0C9
Protein name: (E3-independent) E2 ubiquitin-conjugating enzyme

Text-mined or predicted regulation:
Transcription factors without a cited paper, each regulates transcription of UBE2O: ATF7, BACH1, BACH2, BHLHE22, IRF2, KLF1, NEUROD1, NFE2L2, ZC3H8, ZHX1, ZNF197, ZNF318 [ReMap, DoRothEA confidence D]; CEBPA, CTCF, EGR1, ESR1, FOS, FOXA1, GATA2, HNF4A, MITF, STAT1, TFAP2C [PAZAR, DoRothEA confidence D]; E2F4 [ARACNe-GTEx, PAZAR, DoRothEA confidence D]; SPI1 [HOCOMOCO, PAZAR, DoRothEA confidence C]